Peptidoglycan biosynthesis - Sulfurimonas xiamenensis
KEGG pathway suln00550
Organism: Sulfurimonas xiamenensis (Prokaryotes > Bacteria > Campylobacterota > Sulfurimonas)
The steps and any description are KEGG's general ones. This genome's genes are matched to them by orthology.
Only part of this genome's gene assignments is listed here.
Class: Metabolism > Glycan biosynthesis and metabolism

[Reactions]
* UDP-N-acetyl-alpha-D-glucosamine => UDP-N-acetyl-3-(1-carboxyvinyl)-D-glucosamine. Phosphoenolpyruvate + UDP-N-acetyl-alpha-D-glucosamine <=> UDP-N-acetyl-3-(1-carboxyvinyl)-D-glucosamine + Orthophosphate (R00660, EC 2.5.1.7). Catalysed by UDP-N-acetylglucosamine 1-carboxyvinyltransferase: murA (FJR47_02330).
* UDP-N-acetyl-3-(1-carboxyvinyl)-D-glucosamine => UDP-N-acetylmuramate. UDP-N-acetylmuramate + NAD+ <=> UDP-N-acetyl-3-(1-carboxyvinyl)-D-glucosamine + NADH + H+ (R03191, EC 1.3.1.98). Catalysed by UDP-N-acetylmuramate dehydrogenase: FJR47_09240.
* UDP-N-acetylmuramate => UDP-N-acetylmuramoyl-L-alanine. ATP + UDP-N-acetylmuramate + L-Alanine <=> ADP + Orthophosphate + UDP-N-acetylmuramoyl-L-alanine (R03193, EC 6.3.2.8). Catalysed by UDP-N-acetylmuramate--alanine ligase: FJR47_03485.
* UDP-N-acetylmuramoyl-L-alanine => UDP-N-acetylmuramoyl-L-alanyl-D-glutamate. ATP + UDP-N-acetylmuramoyl-L-alanine + D-Glutamate <=> ADP + Orthophosphate + UDP-N-acetylmuramoyl-L-alanyl-D-glutamate (R02783, EC 6.3.2.9). Catalysed by UDP-N-acetylmuramoylalanine--D-glutamate ligase: FJR47_07400.
* UDP-N-acetylmuramoyl-L-alanyl-gamma-D-glutamyl-L-lysine + D-Alanyl-D-alanine => UDPMurNAc(oyl-L-Ala-D-gamma-Glu-L-Lys-D-Ala-D-Ala). ATP + UDP-N-acetylmuramoyl-L-alanyl-gamma-D-glutamyl-L-lysine + D-Alanyl-D-alanine <=> ADP + Orthophosphate + UDPMurNAc(oyl-L-Ala-D-gamma-Glu-L-Lys-D-Ala-D-Ala) (R04573, EC 6.3.2.10). Catalysed by UDP-N-acetylmuramoyl-tripeptide--D-alanyl-D-alanine ligase: FJR47_04495.
* UDPMurNAc(oyl-L-Ala-D-gamma-Glu-L-Lys-D-Ala-D-Ala) + di-trans,poly-cis-Undecaprenyl phosphate => MurAc(oyl-L-Ala-D-gamma-Glu-L-Lys-D-Ala-D-Ala)-diphospho-undecaprenol. UDPMurNAc(oyl-L-Ala-D-gamma-Glu-L-Lys-D-Ala-D-Ala) + di-trans,poly-cis-Undecaprenyl phosphate <=> UMP + MurAc(oyl-L-Ala-D-gamma-Glu-L-Lys-D-Ala-D-Ala)-diphospho-undecaprenol (R05629, EC 2.7.8.13). Catalysed by phospho-N-acetylmuramoyl-pentapeptide-transferase: FJR47_07395.
* MurAc(oyl-L-Ala-D-gamma-Glu-L-Lys-D-Ala-D-Ala)-diphospho-undecaprenol => Undecaprenyl-diphospho-N-acetylmuramoyl-(N-acetylglucosamine)-L-alanyl-gamma-D-glutamyl-L-lysyl-D-alanyl-D-alanine. MurAc(oyl-L-Ala-D-gamma-Glu-L-Lys-D-Ala-D-Ala)-diphospho-undecaprenol + UDP-N-acetyl-alpha-D-glucosamine <=> Undecaprenyl-diphospho-N-acetylmuramoyl-(N-acetylglucosamine)-L-alanyl-gamma-D-glutamyl-L-lysyl-D-alanyl-D-alanine + UDP (R05662, EC 2.4.1.227). Catalysed by UDP-N-acetylglucosamine--N-acetylmuramyl-(pentapeptide) pyrophosphoryl-undecaprenol N-acetylglucosamine transferase: murG (FJR47_08300).
* UDP-N-acetylmuramoyl-L-alanyl-D-glutamate => UDP-N-acetylmuramoyl-L-alanyl-gamma-D-glutamyl-meso-2,6-diaminopimelate. ATP + UDP-N-acetylmuramoyl-L-alanyl-D-glutamate + meso-2,6-Diaminoheptanedioate <=> ADP + Orthophosphate + UDP-N-acetylmuramoyl-L-alanyl-gamma-D-glutamyl-meso-2,6-diaminopimelate (R02788, EC 6.3.2.13). Catalysed by UDP-N-acetylmuramoyl-L-alanyl-D-glutamate--2,6-diaminopimelate ligase: FJR47_01285.
* UDP-N-acetylmuramoyl-L-alanyl-gamma-D-glutamyl-meso-2,6-diaminopimelate + D-Alanyl-D-alanine => UDP-N-acetylmuramoyl-L-alanyl-D-glutamyl-6-carboxy-L-lysyl-D-alanyl-D-alanine. ATP + UDP-N-acetylmuramoyl-L-alanyl-gamma-D-glutamyl-meso-2,6-diaminopimelate + D-Alanyl-D-alanine <=> ADP + Orthophosphate + UDP-N-acetylmuramoyl-L-alanyl-D-glutamyl-6-carboxy-L-lysyl-D-alanyl-D-alanine (R04617, EC 6.3.2.10). Catalysed by UDP-N-acetylmuramoyl-tripeptide--D-alanyl-D-alanine ligase: FJR47_04495.
* UDP-N-acetylmuramoyl-L-alanyl-D-glutamyl-6-carboxy-L-lysyl-D-alanyl-D-alanine + di-trans,poly-cis-Undecaprenyl phosphate => Undecaprenyl-diphospho-N-acetylmuramoyl-L-alanyl-D-glutamyl-meso-2,6-diaminopimeloyl-D-alanyl-D-alanine. UDP-N-acetylmuramoyl-L-alanyl-D-glutamyl-6-carboxy-L-lysyl-D-alanyl-D-alanine + di-trans,poly-cis-Undecaprenyl phosphate <=> UMP + Undecaprenyl-diphospho-N-acetylmuramoyl-L-alanyl-D-glutamyl-meso-2,6-diaminopimeloyl-D-alanyl-D-alanine (R05630, EC 2.7.8.13). Catalysed by phospho-N-acetylmuramoyl-pentapeptide-transferase: FJR47_07395.
* Undecaprenyl-diphospho-N-acetylmuramoyl-L-alanyl-D-glutamyl-meso-2,6-diaminopimeloyl-D-alanyl-D-alanine => Undecaprenyl-diphospho-N-acetylmuramoyl-(N-acetylglucosamine)-L-alanyl-D-glutamyl-meso-2,6-diaminopimeloyl-D-alanyl-D-alanine. Undecaprenyl-diphospho-N-acetylmuramoyl-L-alanyl-D-glutamyl-meso-2,6-diaminopimeloyl-D-alanyl-D-alanine + UDP-N-acetyl-alpha-D-glucosamine <=> Undecaprenyl-diphospho-N-acetylmuramoyl-(N-acetylglucosamine)-L-alanyl-D-glutamyl-meso-2,6-diaminopimeloyl-D-alanyl-D-alanine + UDP (R05032, EC 2.4.1.227). Catalysed by UDP-N-acetylglucosamine--N-acetylmuramyl-(pentapeptide) pyrophosphoryl-undecaprenol N-acetylglucosamine transferase: murG.
* UDP-N-acetyl-3-(1-carboxyvinyl)-D-glucosamine => UDP-N-acetylmuramate. UDP-N-acetylmuramate + NADP+ <=> UDP-N-acetyl-3-(1-carboxyvinyl)-D-glucosamine + NADPH + H+ (R03192, EC 1.3.1.98). Catalysed by UDP-N-acetylmuramate dehydrogenase: FJR47_09240.
* D-Alanine <=> D-Alanyl-D-alanine. ATP + 2 D-Alanine <=> ADP + Orthophosphate + D-Alanyl-D-alanine (R01150, EC 6.3.2.4). Catalysed by D-alanine-D-alanine ligase: FJR47_04485.
* trans,trans-Farnesyl diphosphate => di-trans,poly-cis-Undecaprenyl diphosphate. trans,trans-Farnesyl diphosphate + 8 Isopentenyl diphosphate <=> di-trans,poly-cis-Undecaprenyl diphosphate + 8 Diphosphate (R06447, EC 2.5.1.31). Catalysed by undecaprenyl diphosphate synthase: uppS (FJR47_04350).
* di-trans,poly-cis-Undecaprenyl diphosphate => di-trans,poly-cis-Undecaprenyl phosphate. di-trans,poly-cis-Undecaprenyl diphosphate + H2O <=> di-trans,poly-cis-Undecaprenyl phosphate + Orthophosphate (R05627, EC 3.6.1.27). Catalysed by undecaprenyl-diphosphatase: FJR47_09000.

[Other genes on the map]
* FJR47_01485: penicillin-binding protein 2 [K03587; EC 3.4.16.4]
* FJR47_08695: PBP1A family penicillin-binding protein [K05366; EC 2.4.99.28, 3.4.16.4]
* mrdA (FJR47_05030): penicillin-binding protein 2 [K05515; EC 3.4.16.4]
